Organism: Acidithiobacillus marinus. Proteins placed by automatic annotation (unreviewed entries).

Sub-pathway: 2-amino-4-hydroxy-6-hydroxymethyl-7,8-dihydropteridine diphosphate from 7,8-dihydroneopterin triphosphate
Step 3 of 4: dihydroneopterin aldolase (EC 4.1.2.25); 7,8-dihydroneopterin epimerase (EC 5.1.99.8). Genes: B1757_06755 (A0A2I1DMA1)
  7,8-dihydroneopterin = 6-hydroxymethyl-7,8-dihydropterin + glycolaldehyde [RHEA:10540]
  7,8-dihydroneopterin = 7,8-dihydromonapterin [RHEA:45328]

Not placed at a step:
Other members. Genes: B1757_05235 (A0A2I1DN45)

Pathway: tetrahydrofolate biosynthesis (cofactor biosynthesis) in Acidithiobacillus marinus.
